A KEGG organism pathway
Organism: Alkalihalobacillus sp. LMS39 (Prokaryotes > Bacteria > Bacilli > Alkalihalobacillus)
The steps and any description are KEGG's general ones. This genome's genes are matched to them by orthology.

Reactions
  5-Oxoproline => L-Glutamate. ATP + 5-Oxoproline + 2 H2O <=> ADP + Orthophosphate + L-Glutamate (R00251, EC 3.5.2.9). Catalysed by 5-oxoprolinase (ATP-hydrolysing) subunit A: MM271_14100.
  Glutathione => Glutathione disulfide. Hydrogen peroxide + 2 Glutathione <=> Glutathione disulfide + 2 H2O (R00274, EC 1.11.1.9). Catalysed by glutathione peroxidase: MM271_02735.
  Glutathione => Cys-Gly + L-Glutamate. Glutathione + H2O <=> Cys-Gly + L-Glutamate (R00494, EC 3.4.19.13). Catalysed by gamma-glutamyltranspeptidase / glutathione hydrolase: MM271_04890.
  Cys-Gly => Glycine + L-Cysteine. Cys-Gly + H2O <=> L-Cysteine + Glycine (R00899, EC 3.4.11.1). Catalysed by leucyl aminopeptidase: MM271_21050.
  Glutathione + L-Amino acid => (5-L-Glutamyl)-L-amino acid + Cys-Gly. Glutathione + L-Amino acid <=> Cys-Gly + (5-L-Glutamyl)-L-amino acid (R01262, EC 2.3.2.2). Catalysed by gamma-glutamyltranspeptidase / glutathione hydrolase: MM271_04890.
  R-S-Glutathione => R-S-Cysteinylglycine + L-Glutamate. R-S-Glutathione + H2O <=> R-S-Cysteinylglycine + L-Glutamate (R03916, EC 2.3.2.2). Catalysed by gamma-glutamyltranspeptidase / glutathione hydrolase: MM271_04890.
  R-S-Cysteinylglycine => S-Substituted L-cysteine + Glycine. R-S-Cysteinylglycine + H2O <=> S-Substituted L-cysteine + Glycine (R04951, EC 3.4.11.1). Catalysed by leucyl aminopeptidase: MM271_21050.
  NADP+ => NADPH. Isocitrate + NADP+ <=> 2-Oxoglutarate + CO2 + NADPH + H+ (R00267, EC 1.1.1.42). Catalysed by isocitrate dehydrogenase: MM271_09530, icd (MM271_19840).
  NADP+ => NADPH. 6-Phospho-D-gluconate + NADP+ <=> D-Ribulose 5-phosphate + CO2 + NADPH + H+ (R01528, EC 1.1.1.44). Catalysed by 6-phosphogluconate dehydrogenase: gndA (MM271_12285).
  NADP+ => NADPH. beta-D-Glucose 6-phosphate + NADP+ <=> D-Glucono-1,5-lactone 6-phosphate + NADPH + H+ (R02736, EC 1.1.1.363, 1.1.1.49). Catalysed by glucose-6-phosphate 1-dehydrogenase: zwf (MM271_12275).
  Putrescine => Spermidine. S-Adenosylmethioninamine + Putrescine <=> 5'-Methylthioadenosine + Spermidine (R01920, EC 2.5.1.16). Catalysed by spermidine synthase: speE (MM271_22915).
  Cadaverine => Aminopropylcadaverine. S-Adenosylmethioninamine + Cadaverine <=> 5'-Methylthioadenosine + Aminopropylcadaverine (R08359, EC 2.5.1.16). Catalysed by spermidine synthase: speE.

This pathway is Glutathione metabolism - Alkalihalobacillus sp. LMS39.
KEGG pathway alkl00480
Class: Metabolism > Metabolism of other amino acids
